Pathway: Glycerophospholipid metabolism - Corynebacterium freneyi
KEGG pathway cfy00564
Organism: Corynebacterium freneyi (Prokaryotes > Bacteria > Actinomycetota > Corynebacterium)
Projected from a reference pathway through KEGG orthologs, so not all of it need apply to this organism.
Class: Metabolism > Lipid metabolism

[Reactions]
Phosphatidate => CDP-diacylglycerol. CTP + Phosphatidate <=> Diphosphate + CDP-diacylglycerol (R01799, EC 2.7.7.41). Catalysed by phosphatidate cytidylyltransferase: I6L56_01445.
1,2-Diacyl-sn-glycerol => Phosphatidate. ATP + 1,2-Diacyl-sn-glycerol <=> ADP + Phosphatidate (R02240, EC 2.7.1.107). Catalysed by diacylglycerol kinase (ATP): I6L56_04815.
sn-Glycerol 3-phosphate <=> Glycerone phosphate. sn-Glycerol 3-phosphate + NAD+ <=> Glycerone phosphate + NADH + H+ (R00842, EC 1.1.1.94). Catalysed by glycerol-3-phosphate dehydrogenase (NAD(P)+): I6L56_01175.
1-Acyl-sn-glycerol 3-phosphate => Phosphatidate. Phosphatidate + CoA <=> 1-Acyl-sn-glycerol 3-phosphate + Acyl-CoA (R02241, EC 2.3.1.51). Catalysed by 1-acyl-sn-glycerol-3-phosphate acyltransferase: I6L56_04100.
sn-Glycerol 3-phosphate <=> Glycerone phosphate. sn-Glycerol 3-phosphate + NADP+ <=> Glycerone phosphate + NADPH + H+ (R00844, EC 1.1.1.94). Catalysed by glycerol-3-phosphate dehydrogenase (NAD(P)+): I6L56_01175.
sn-Glycerol 3-phosphate <=> Glycerone phosphate. sn-Glycerol 3-phosphate + FAD <=> Glycerone phosphate + FADH2 (R00848, EC 1.1.5.3). Catalysed by glycerol-3-phosphate dehydrogenase: I6L56_12325.
CDP-diacylglycerol => Phosphatidylglycerophosphate. CDP-diacylglycerol + sn-Glycerol 3-phosphate <=> CMP + Phosphatidylglycerophosphate (R01801, EC 2.7.8.5). Catalysed by CDP-diacylglycerol---glycerol-3-phosphate 3-phosphatidyltransferase: pgsA (I6L56_01690).
Phosphatidylglycerol => Cardiolipin. 2 Phosphatidylglycerol <=> Cardiolipin + Glycerol (R07390, EC 2.7.8.-). Catalysed by cardiolipin synthase A/B: cls (I6L56_02760).
